UDP-N-acetyl-alpha-D-glucosamine biosynthesis in Microbacterium telephonicum

Class: Nucleotide-sugar biosynthesis. Proteins placed by automatic annotation (unreviewed entries).

Sub-pathway: UDP-N-acetyl-alpha-D-glucosamine from N-acetyl-alpha-D-glucosamine 1-phosphate
Step 1 of 1: UDP-N-acetylglucosamine diphosphorylase (EC 2.7.7.23); glucosamine-1-phosphate N-acetyltransferase (EC 2.3.1.157). Genes: glmU (C7474_1095, A0A498BZN3)
  N-acetyl-alpha-D-glucosamine 1-phosphate + UTP + H(+) = UDP-N-acetyl-alpha-D-glucosamine + diphosphate [RHEA:13509]
  alpha-D-glucosamine 1-phosphate + acetyl-CoA = N-acetyl-alpha-D-glucosamine 1-phosphate + CoA + H(+) [RHEA:13725]
